Cobalamin transport and metabolism - Deinococcus sp. AJ005
KEGG pathway dein04980
Organism: Deinococcus sp. AJ005 (Prokaryotes > Bacteria > Deinococcota > Deinococcus)
Genes are placed on KEGG's reference pathway by orthology. The organism may not use every step.
Class: Organismal Systems > Digestive system

## Interactions and regulation (reference wiring, genes placed by orthology)
- Key: -> activation, -| inhibition, => induced expression, =| repressed expression, --- binding, -+- dissociation, ..> indirect effect, -/- lost interaction, ... state change.
- DAAJ005_12830 [MMAB] -> Cob(II)alamin (binding/association)
- Cobamide coenzyme -> scpA
- Cobamide coenzyme --- meaB
- meaB --- scpA

## Genes
- DAAJ005_12830: cob(I)yrinic acid a,c-diamide adenosyltransferase [K00798; EC 2.5.1.17]
- meaB (DAAJ005_06770): methylmalonyl Co-A mutase-associated GTPase MeaB [K07588; EC 3.6.5.-]
- scpA (DAAJ005_12100): methylmalonyl-CoA mutase [K01847; EC 5.4.99.2]
- metH (DAAJ005_09375): methionine synthase [K00548; EC 2.1.1.13]
